Protein homeostasis > ubiquitin-proteasome system > ubiquitin-fold protein conjugation > ubiquitin conjugation (ubiquitylation) > ubiquitin-ligase E3 activities > RING-domain E3 ligase activities > RING-H2-class ligase activities > CTL-subclass ligase
Beta vulgaris, MapMan bin assignment (PLAZA 5.0)

Identifier: 19.2.2.1.4.3.3.3
Parent bin: Protein homeostasis > ubiquitin-proteasome system > ubiquitin-fold protein conjugation > ubiquitin conjugation (ubiquitylation) > ubiquitin-ligase E3 activities > RING-domain E3 ligase activities > RING-H2-class ligase activities

Genes assigned to this bin (10):
EL10Ac2g04318, EL10Ac4g08284, EL10As7g23754, EL10Ac4g10290, EL10Ac9g22972, EL10Ac5g11483, EL10Ac7g16533, EL10Ac3g05705, EL10Ac9g21585, EL10Ac2g03756
